# Carbon fixation in photosynthetic organisms - Aliarcobacter skirrowii
KEGG pathway ask00710
Organism: Aliarcobacter skirrowii (Prokaryotes > Bacteria > Campylobacterota > Aliarcobacter)
Projected from a reference pathway through KEGG orthologs, so not all of it need apply to this organism.
Class: Metabolism > Energy metabolism

## Reductive pentose phosphate cycle (Calvin cycle) (module M00165, partly present)
Step 1: CO2 + D-Ribulose 1,5-bisphosphate => 3-Phospho-D-glycerate. Reaction R00024. No gene is listed for this step.
Step 2: 3-Phospho-D-glycerate => 3-Phospho-D-glyceroyl phosphate. ATP + 3-Phospho-D-glycerate <=> ADP + 3-Phospho-D-glyceroyl phosphate (R01512, EC 2.7.2.3). Catalysed by phosphoglycerate kinase: pgk (EI285_08780).
Step 3: 3-Phospho-D-glyceroyl phosphate => D-Glyceraldehyde 3-phosphate. D-Glyceraldehyde 3-phosphate + Orthophosphate + NAD+ <=> 3-Phospho-D-glyceroyl phosphate + NADH + H+ (R01061, EC 1.2.1.12). Catalysed by glyceraldehyde 3-phosphate dehydrogenase (phosphorylating): EI285_00600, gap (EI285_08775).
Step 4: D-Glyceraldehyde 3-phosphate <=> Glycerone phosphate (R01015, EC 5.3.1.1). Catalysed by triosephosphate isomerase (TIM): EI285_08785.
Step 5: D-Glyceraldehyde 3-phosphate + Glycerone phosphate => D-Fructose 1,6-bisphosphate. D-Fructose 1,6-bisphosphate <=> Glycerone phosphate + D-Glyceraldehyde 3-phosphate (R01068, EC 4.1.2.13). Catalysed by fructose-bisphosphate aldolase, class II: EI285_01695.
Step 6: D-Fructose 1,6-bisphosphate => D-Fructose 6-phosphate. D-Fructose 1,6-bisphosphate + H2O <=> D-Fructose 6-phosphate + Orthophosphate (R00762, EC 3.1.3.11). Catalysed by fructose-1,6-bisphosphatase I: EI285_04875.
Step 7: D-Fructose 6-phosphate + D-Glyceraldehyde 3-phosphate <=> D-Erythrose 4-phosphate + D-Xylulose 5-phosphate (R01067, EC 2.2.1.1). Catalysed by transketolase: tkt (EI285_00915).
Step 8: D-Erythrose 4-phosphate + Glycerone phosphate => Sedoheptulose 1,7-bisphosphate. Sedoheptulose 1,7-bisphosphate <=> Glycerone phosphate + D-Erythrose 4-phosphate (R01829, EC 4.1.2.13). Catalysed by fructose-bisphosphate aldolase, class II: EI285_01695.
Step 9: From the product of step 7: D-Erythrose 4-phosphate + D-Fructose 6-phosphate => Sedoheptulose 7-phosphate + D-Glyceraldehyde 3-phosphate. Sedoheptulose 7-phosphate + D-Glyceraldehyde 3-phosphate <=> D-Erythrose 4-phosphate + D-Fructose 6-phosphate (R08575, EC 2.2.1.2). Catalysed by transaldolase: EI285_01110.
Step 10: From the product of step 8: Sedoheptulose 1,7-bisphosphate => Sedoheptulose 7-phosphate. Reaction R01845. No gene is listed for this step.
Step 11: Sedoheptulose 7-phosphate + D-Glyceraldehyde 3-phosphate <=> D-Ribose 5-phosphate + D-Xylulose 5-phosphate (R01641, EC 2.2.1.1). Catalysed by transketolase: tkt.
Step 12: D-Ribose 5-phosphate <=> D-Ribulose 5-phosphate (R01056, EC 5.3.1.6). Catalysed by ribose 5-phosphate isomerase B: rpiB (EI285_06340).
Step 13: From the product of step 11: D-Xylulose 5-phosphate => D-Ribulose 5-phosphate. D-Ribulose 5-phosphate <=> D-Xylulose 5-phosphate (R01529, EC 5.1.3.1). Catalysed by ribulose-phosphate 3-epimerase: rpe (EI285_05570).
Step 14: D-Ribulose 5-phosphate => D-Ribulose 1,5-bisphosphate. Reaction R01523. No gene is listed for this step.

## Further reactions
  Oxaloacetate => (S)-Malate. (S)-Malate + NAD+ <=> Oxaloacetate + NADH + H+ (R00342, EC 1.1.1.37). Catalysed by malate dehydrogenase: EI285_01700.
  Oxaloacetate => Phosphoenolpyruvate. ATP + Oxaloacetate <=> ADP + Phosphoenolpyruvate + CO2 (R00341, EC 4.1.1.49). Catalysed by phosphoenolpyruvate carboxykinase (ATP): pckA (EI285_04840).
  (S)-Malate <=> Pyruvate + CO2. (S)-Malate + NADP+ <=> Pyruvate + CO2 + NADPH + H+ (R00216, EC 1.1.1.40). Catalysed by malate dehydrogenase (oxaloacetate-decarboxylating)(NADP+): EI285_05990.
